One subsystem of EMBL GEMs Hymenobacter roseosalivarius DSM 11622, a genome-scale metabolic model of Hymenobacter roseosalivarius DSM 11622: 3 reactions and 1 gene.
The model file names no subsystems; reactions are grouped by the subsystem or pathway that their identifiers have in BiGG, VMH, KEGG or MetaCyc, so a group may be only a fragment of its pathway.

1. Glucan hydrolysis by beta-1,4- and beta-1,3 glucosidase
   249 H2O + Beta-1,3/1,4-glucan (Barley, n=1500, Glc beta1->3,4 Glc) -> 250 Beta-1,3/1,4-glucan (Barley, n=6, Glc beta1->3,4 Glc)  (extracellular space)
   Genes: WP_084446954.1

2. Glucan hydrolysis by beta-1,4- and beta-1,3 glucosidase
   309 H2O + Beta-1,3/1,4-glucan (Barley, n=1500, Glc beta1->3,4 Glc) -> 180 Beta-1,3/1,4-glucan (Barley, n=4, Glc beta1->3,4 Glc) + 130 Beta-1,3/1,4-glucan (Barley, n=6, Glc beta1->3,4 Glc)  (extracellular space)
   Genes: WP_084446954.1

3. Glucan hydrolysis by beta-1,4- and beta-1,3 glucosidase
   374 H2O + Beta-1,3/1,4-glucan (Barley, n=1500, Glc beta1->3,4 Glc) -> 375 Beta-1,3/1,4-glucan (Barley, n=4, Glc beta1->3,4 Glc)  (extracellular space)
   Genes: WP_084446954.1

Subsystem: Glucan Metabolism